Organism: Thalassolituus oleivorans MIL-1. Proteins placed by automatic annotation (unreviewed entries).

Sub-pathway: 2-hydroxy-3-oxobutyl phosphate from D-ribulose 5-phosphate
Step 1 of 1: 3,4-dihydroxy-2-butanone-4-phosphate synthase (EC 4.1.99.12). Genes: ribB (TOL_3145, M5DUK4)
  D-ribulose 5-phosphate = (2S)-2-hydroxy-3-oxobutyl phosphate + formate + H(+) [RHEA:18457]

Sub-pathway: 5-amino-6-(D-ribitylamino)uracil from GTP
Step 1 of 4: GTP cyclohydrolase II (EC 3.5.4.25). Genes: ribA (TOL_3213, M5DVN8)
  GTP + 4 H2O = 2,5-diamino-6-hydroxy-4-(5-phosphoribosylamino)-pyrimidine + formate + 2 phosphate + 3 H(+) [RHEA:23704]
Step 2 of 4: diaminohydroxyphosphoribosylaminopyrimidine deaminase (EC 3.5.4.26); 5-amino-6-(5-phosphoribosylamino)uracil reductase (EC 1.1.1.193). Genes: TOL_3143 (M5DVJ3)
  2,5-diamino-6-hydroxy-4-(5-phosphoribosylamino)-pyrimidine + H2O + H(+) = 5-amino-6-(5-phospho-D-ribosylamino)uracil + NH4(+) [RHEA:21868]
  5-amino-6-(5-phospho-D-ribitylamino)uracil + NADP(+) = 5-amino-6-(5-phospho-D-ribosylamino)uracil + NADPH + H(+) [RHEA:17845]

Sub-pathway: riboflavin from 2-hydroxy-3-oxobutyl phosphate and 5-amino-6-(D-ribitylamino)uracil
Step 1 of 2: 6,7-dimethyl-8-ribityllumazine synthase (EC 2.5.1.78). Genes: ribH (TOL_0740, M5DNZ1), ribH (TOL_3146, M5DVX3)
  (2S)-2-hydroxy-3-oxobutyl phosphate + 5-amino-6-(D-ribitylamino)uracil = 6,7-dimethyl-8-(1-D-ribityl)lumazine + phosphate + 2 H2O + H(+) [RHEA:26152]

Pathway: riboflavin biosynthesis (cofactor biosynthesis) in Thalassolituus oleivorans MIL-1.
